Mycolic acid biosynthesis - Pseudomonas kermanshahensis
KEGG pathway pkm00074
Organism: Pseudomonas kermanshahensis (Prokaryotes > Bacteria > other Gammaproteobacteria > Pseudomonas)
The steps and any description are KEGG's general ones. This genome's genes are matched to them by orthology.
Only part of this genome's gene assignments is listed here.
Class: Metabolism > Lipid metabolism

## Reactions
Malonyl-CoA + Acyl-carrier protein => Malonyl-[acyl-carrier protein]. Malonyl-CoA + Acyl-carrier protein <=> CoA + Malonyl-[acyl-carrier protein] (R01626, EC 2.3.1.39). Catalysed by [acyl-carrier-protein] S-malonyltransferase: fabD (PZ739_07470).
Apo-[acyl-carrier protein] => Acyl-carrier protein. CoA + Apo-[acyl-carrier protein] <=> Adenosine 3',5'-bisphosphate + Acyl-carrier protein (R01625, EC 2.7.8.7). Catalysed by enterobactin synthetase component D / holo-[acyl-carrier protein] synthase: PZ739_21770.
